development > multitarget > target of rapamycin;development > multitarget
Chlamydomonas reinhardtii, MapMan bin assignment (MapMan 3, JGI v5.5)

Parent bin: development > multitarget > target of rapamycin;development
Child terms with annotated genes: development > multitarget > target of rapamycin;development > multitarget > target of rapamycin;cell (1)

development > multitarget > target of rapamycin;development > multitarget > target of rapamycin;cell (1):
CHLRE_13g572050v5
